Organism: Homo sapiens
Evidence: text mining, prediction, high-throughput screens or automatic expansion of pathway diagrams; not curated as such by hand

Text-mined or predicted regulation:
1. Transcription factors without a cited paper, each regulates transcription of [this gene product]: CEBPA, CTCF, E2F1, E2F4, EGR1, ETS1, FOXA1, FOXP1, GATA2, HNF4A, MITF, PRDM14, TFAP2C, ZNF263 [PAZAR, DoRothEA confidence D]; ZNF197 [ReMap, DoRothEA confidence D]

Target: MINDY2
Identifier: Q8NBR6
Protein name: Ubiquitin carboxyl-terminal hydrolase MINDY-2